Sphingosine kinase 2 (Ceramide kinase, Cerk, UniProt Q8K4Q7)

Organism: Mus musculus
EC: 2.7.1.138

Reactions catalysed
Adenosine triphosphate + Sphinganine => Adenosine diphosphate + Sphinganine 1-phosphate
Sphingosine + Adenosine triphosphate => Sphingosine 1-phosphate + Adenosine diphosphate

Function
Catalyzes specifically the phosphorylation of ceramide to form ceramide 1-phosphate. Acts efficiently on natural and analog ceramides (C6, C8, C16 ceramides, and C8-dihydroceramide), to a lesser extent on C2-ceramide and C6-dihydroceramide, but not on other lipids, such as various sphingosines (By similarity).